Protein biosynthesis > ribosome biogenesis > small ribosomal subunit (SSU) > SSU processome > pre-40S ribosomal subunit nuclear assembly > UtpB module > assembly factor (TOZ)
Zea mays, MapMan bin assignment (PLAZA 5.0)

Identifier: 17.1.3.2.1.3.4
Parent bin: Protein biosynthesis > ribosome biogenesis > small ribosomal subunit (SSU) > SSU processome > pre-40S ribosomal subunit nuclear assembly > UtpB module

Genes assigned to this bin (2):
- LOC100193557 (Transducin family protein / WD-40 repeat family protein)
- LOC103642006 (transducin beta-like protein 3)
